A KEGG organism pathway
Organism: Lysobacter antibioticus ATCC 29479 (Prokaryotes > Bacteria > other Gammaproteobacteria > Lysobacter)
The steps and any description are KEGG's general ones. This genome's genes are matched to them by orthology.

[Reaction sequence 1 (genes listed for only part of it)]
Step 1: GTP => Formamidopyrimidine nucleoside triphosphate. GTP + H2O <=> Formamidopyrimidine nucleoside triphosphate (R00428, EC 3.5.4.16). Catalysed by GTP cyclohydrolase IA: folE (GLA29479_1282); GTP cyclohydrolase IB: GLA29479_4828.
Step 2: Formamidopyrimidine nucleoside triphosphate => 2,5-Diaminopyrimidine nucleoside triphosphate. Formamidopyrimidine nucleoside triphosphate + H2O <=> 2,5-Diaminopyrimidine nucleoside triphosphate + Formate (R05046, EC 3.5.4.16). Catalysed by GTP cyclohydrolase IA: folE; GTP cyclohydrolase IB: GLA29479_4828.
Step 3: 2,5-Diaminopyrimidine nucleoside triphosphate <=> 2,5-Diamino-6-(5'-triphosphoryl-3',4'-trihydroxy-2'-oxopentyl)-amino-4-oxopyrimidine (R05048, EC 3.5.4.16). Catalysed by GTP cyclohydrolase IA: folE; GTP cyclohydrolase IB: GLA29479_4828.
Step 4: 2,5-Diamino-6-(5'-triphosphoryl-3',4'-trihydroxy-2'-oxopentyl)-amino-4-oxopyrimidine => 7,8-Dihydroneopterin 3'-triphosphate. 7,8-Dihydroneopterin 3'-triphosphate + H2O <=> 2,5-Diamino-6-(5'-triphosphoryl-3',4'-trihydroxy-2'-oxopentyl)-amino-4-oxopyrimidine (R04639, EC 3.5.4.16). Catalysed by GTP cyclohydrolase IA: folE; GTP cyclohydrolase IB: GLA29479_4828.
Step 5: 7,8-Dihydroneopterin 3'-triphosphate => Dihydroneopterin phosphate. Reaction R04638. No gene is listed for this step.
Step 6: Dihydroneopterin phosphate => 7,8-Dihydroneopterin. Reaction R04621. No gene is listed for this step.
- Alternative to steps 5-6: 7,8-Dihydroneopterin 3'-triphosphate => 7,8-Dihydroneopterin. 7,8-Dihydroneopterin 3'-triphosphate + 3 H2O <=> 7,8-Dihydroneopterin + 3 Orthophosphate (R04620, EC 3.1.3.1). Catalysed by alkaline phosphatase: GLA29479_903; alkaline phosphatase D: GLA29479_2962.
Step 7: 7,8-Dihydroneopterin => 6-(Hydroxymethyl)-7,8-dihydropterin. 7,8-Dihydroneopterin <=> Glycolaldehyde + 6-(Hydroxymethyl)-7,8-dihydropterin (R03504, EC 4.1.2.25). Catalysed by 7,8-dihydroneopterin aldolase/epimerase/oxygenase: folB (GLA29479_3991).
Step 8: 6-(Hydroxymethyl)-7,8-dihydropterin => 6-Hydroxymethyl-7,8-dihydropterin diphosphate. ATP + 6-(Hydroxymethyl)-7,8-dihydropterin <=> AMP + 6-Hydroxymethyl-7,8-dihydropterin diphosphate (R03503, EC 2.7.6.3). Catalysed by 2-amino-4-hydroxy-6-hydroxymethyldihydropteridine diphosphokinase: folK (GLA29479_1444).
Step 9: From the product of step 7: 6-(Hydroxymethyl)-7,8-dihydropterin => Dihydropteroate. 6-(Hydroxymethyl)-7,8-dihydropterin + 4-Aminobenzoate <=> Dihydropteroate + H2O (R03066, EC 2.5.1.15). Catalysed by dihydropteroate synthase: folP (GLA29479_845).
Step 10: From the product of step 8: 6-Hydroxymethyl-7,8-dihydropterin diphosphate => Dihydropteroate. 6-Hydroxymethyl-7,8-dihydropterin diphosphate + 4-Aminobenzoate <=> Diphosphate + Dihydropteroate (R03067, EC 2.5.1.15). Catalysed by dihydropteroate synthase: folP.
Step 11: Dihydropteroate => Dihydrofolate. ATP + Dihydropteroate + L-Glutamate <=> ADP + Orthophosphate + Dihydrofolate (R02237, EC 6.3.2.12, 6.3.2.17). Catalysed by dihydrofolate synthase / folylpolyglutamate synthase: folC (GLA29479_994).
Step 12: Dihydrofolate <=> Tetrahydrofolate. Tetrahydrofolate + NAD+ <=> Dihydrofolate + NADH + H+ (R00936, EC 1.5.1.3). Catalysed by dihydrofolate reductase: dhfrIII (GLA29479_4957). Alternatively: Tetrahydrofolate + NADP+ <=> Dihydrofolate + NADPH + H+ (R00939, EC 1.5.1.3). Catalysed by dihydrofolate reductase: dhfrIII.

[Reaction sequence 2]
Step 1: GTP => Formamidopyrimidine nucleoside triphosphate. Reaction R00428 (folE, GLA29479_4828), as in step 1 of reaction sequence 1.
Step 2: Formamidopyrimidine nucleoside triphosphate => 2,5-Diaminopyrimidine nucleoside triphosphate. Reaction R05046 (folE, GLA29479_4828), as in step 2 of reaction sequence 1.
Step 3: 2,5-Diaminopyrimidine nucleoside triphosphate => 2,5-Diamino-6-(5'-triphosphoryl-3',4'-trihydroxy-2'-oxopentyl)-amino-4-oxopyrimidine. Reaction R05048 (folE, GLA29479_4828), as in step 3 of reaction sequence 1.
Step 4: 2,5-Diamino-6-(5'-triphosphoryl-3',4'-trihydroxy-2'-oxopentyl)-amino-4-oxopyrimidine => 7,8-Dihydroneopterin 3'-triphosphate. Reaction R04639 (folE, GLA29479_4828), as in step 4 of reaction sequence 1.
Step 5: 7,8-Dihydroneopterin 3'-triphosphate => 6-Carboxy-5,6,7,8-tetrahydropterin. 7,8-Dihydroneopterin 3'-triphosphate + H2O <=> 6-Carboxy-5,6,7,8-tetrahydropterin + Acetaldehyde + Triphosphate (R09959, EC 4.1.2.50). Catalysed by 6-pyruvoyltetrahydropterin/6-carboxytetrahydropterin synthase: queD (GLA29479_2283).
Step 6: 6-Carboxy-5,6,7,8-tetrahydropterin => 7-Carboxy-7-carbaguanine. 6-Carboxy-5,6,7,8-tetrahydropterin <=> 7-Carboxy-7-carbaguanine + Ammonia (R10002, EC 4.3.99.3). Catalysed by 7-carboxy-7-deazaguanine synthase: GLA29479_1936.
Step 7: 7-Carboxy-7-carbaguanine => 7-Cyano-7-carbaguanine. 2 ATP + Ammonia + 7-Carboxy-7-carbaguanine <=> 2 AMP + 2 Diphosphate + 7-Cyano-7-carbaguanine (R09978, EC 6.3.4.20). Catalysed by 7-cyano-7-deazaguanine synthase: GLA29479_1935.
Step 8: 7-Cyano-7-carbaguanine => 7-Aminomethyl-7-carbaguanine. 7-Aminomethyl-7-carbaguanine + 2 NADP+ <=> 7-Cyano-7-carbaguanine + 2 NADPH + 2 H+ (R07605, EC 1.7.1.13). Catalysed by 7-cyano-7-deazaguanine reductase: queF (GLA29479_292).

[Reaction sequence 3]
Step 1: GTP => (8S)-3',8-Cyclo-7,8-dihydroguanosine 5'-triphosphate. GTP + S-Adenosyl-L-methionine + Reduced acceptor <=> (8S)-3',8-Cyclo-7,8-dihydroguanosine 5'-triphosphate + 5'-Deoxyadenosine + L-Methionine + Acceptor (R09394, EC 4.1.99.22). Catalysed by GTP 3',8-cyclase: moaA (GLA29479_4875).
Step 2: (8S)-3',8-Cyclo-7,8-dihydroguanosine 5'-triphosphate => Precursor Z. (8S)-3',8-Cyclo-7,8-dihydroguanosine 5'-triphosphate + H2O <=> Precursor Z + Diphosphate (R11372, EC 4.6.1.17). Catalysed by cyclic pyranopterin monophosphate synthase: moaC (GLA29479_4873).
Step 3: Precursor Z => Molybdopterin. Precursor Z + 2 Thiocarboxy-[sulfur-carrier protein] <=> Molybdopterin + 2 Sulfur-carrier protein (R09395, EC 2.8.1.12). Catalysed by molybdopterin synthase catalytic subunit: GLA29479_4871.
Step 4: Molybdopterin => Adenylated molybdopterin. ATP + Molybdopterin <=> Diphosphate + Adenylated molybdopterin (R09726, EC 2.7.7.75). Catalysed by molybdopterin adenylyltransferase: moaB (GLA29479_3553).
Step 5: Adenylated molybdopterin => Molybdoenzyme molybdenum cofactor. Adenylated molybdopterin + Molybdate <=> Molybdoenzyme molybdenum cofactor + AMP + H2O (R09735, EC 2.10.1.1). Catalysed by molybdopterin molybdotransferase: GLA29479_2793.

[Further reactions]
- GTP => 2,5-Diamino-6-(5-phospho-D-ribosylamino)pyrimidin-4(3H)-one. GTP + 4 H2O <=> Formate + 2,5-Diamino-6-(5-phospho-D-ribosylamino)pyrimidin-4(3H)-one + 2 Orthophosphate (R00425, EC 3.5.4.25). Catalysed by 3,4-dihydroxy 2-butanone 4-phosphate synthase / GTP cyclohydrolase II: ribB (GLA29479_4282).
- 7,8-Dihydroneopterin 3'-triphosphate => 6-Pyruvoyltetrahydropterin. 7,8-Dihydroneopterin 3'-triphosphate <=> 6-Pyruvoyltetrahydropterin + Triphosphate (R04286, EC 4.2.3.12). Catalysed by 6-pyruvoyltetrahydropterin/6-carboxytetrahydropterin synthase: queD.
- 7,8-Dihydroneopterin => 7,8-Dihydroxanthopterin. 7,8-Dihydroneopterin + Oxygen <=> 7,8-Dihydroxanthopterin + Formate + Glycolaldehyde (R11037, EC 1.13.11.81). Catalysed by 7,8-dihydroneopterin aldolase/epimerase/oxygenase: folB.
- 7,8-Dihydroneopterin <=> 7,8-Dihydromonapterin (R11073, EC 5.1.99.8). Catalysed by 7,8-dihydroneopterin aldolase/epimerase/oxygenase: folB.
- Dihydrofolate <=> Folate. Dihydrofolate + NAD+ <=> Folate + NADH + H+ (R02235, EC 1.5.1.3). Catalysed by dihydrofolate reductase: dhfrIII.
- Folate => Tetrahydrofolate. Tetrahydrofolate + 2 NAD+ <=> Folate + 2 NADH + 2 H+ (R00937, EC 1.5.1.3). Catalysed by dihydrofolate reductase: dhfrIII.
- Tetrahydrofolate <=> THF-L-glutamate. ATP + Tetrahydrofolate + L-Glutamate <=> ADP + Orthophosphate + THF-L-glutamate (R00942, EC 6.3.2.17). Catalysed by dihydrofolate synthase / folylpolyglutamate synthase: folC.
- Folate => Tetrahydrofolate. Tetrahydrofolate + 2 NADP+ <=> Folate + 2 NADPH + 2 H+ (R00940, EC 1.5.1.3). Catalysed by dihydrofolate reductase: dhfrIII.
- Dihydrofolate <=> Folate. Dihydrofolate + NADP+ <=> Folate + NADPH + H+ (R02236, EC 1.5.1.3). Catalysed by dihydrofolate reductase: dhfrIII.
- Tetrahydrobiopterin => 4a-Hydroxytetrahydrobiopterin. L-Phenylalanine + Tetrahydrobiopterin + Oxygen <=> L-Tyrosine + 4a-Hydroxytetrahydrobiopterin (R07211, EC 1.14.16.1). Catalysed by phenylalanine-4-hydroxylase: phhA (GLA29479_1318).
- 4a-Hydroxytetrahydrobiopterin => Dihydrobiopterin. 4a-Hydroxytetrahydrobiopterin <=> Dihydrobiopterin + H2O (R04734, EC 4.2.1.96). Catalysed by 4a-hydroxytetrahydrobiopterin dehydratase: GLA29479_4736.
- 7,8-Dihydrobiopterin => Tetrahydrobiopterin. Tetrahydrobiopterin + NADP+ <=> 7,8-Dihydrobiopterin + NADPH + H+ (R11765, EC 1.5.1.3, 1.5.1.33). Catalysed by dihydrofolate reductase: dhfrIII; pteridine reductase: GLA29479_1602.
- Molybdoenzyme molybdenum cofactor => Guanylyl molybdenum cofactor. Molybdoenzyme molybdenum cofactor + GTP <=> Guanylyl molybdenum cofactor + Diphosphate (R11581, EC 2.7.7.77). Catalysed by molybdenum cofactor guanylyltransferase: mobA (GLA29479_2794).
- Molybdoenzyme molybdenum cofactor => Cytidylyl molybdenum cofactor. Molybdoenzyme molybdenum cofactor + CTP <=> Cytidylyl molybdenum cofactor + Diphosphate (R11582, EC 2.7.7.76). Catalysed by molybdenum cofactor cytidylyltransferase: GLA29479_3949.
- Chorismate => 4-Amino-4-deoxychorismate. Chorismate + L-Glutamine <=> 4-Amino-4-deoxychorismate + L-Glutamate (R01716, EC 2.6.1.85). Catalysed by para-aminobenzoate synthetase: pabB (GLA29479_323), pabB (GLA29479_2681).
- 4-Amino-4-deoxychorismate => 4-Aminobenzoate. 4-Amino-4-deoxychorismate <=> 4-Aminobenzoate + Pyruvate (R05553, EC 4.1.3.38). Catalysed by 4-amino-4-deoxychorismate lyase: pabC (GLA29479_4896).
- Biopterin => Tetrahydrobiopterin. Tetrahydrobiopterin + 2 NADP+ <=> Biopterin + 2 NADPH + 2 H+ (R01812, EC 1.5.1.33). Catalysed by pteridine reductase: GLA29479_1602.
- Biopterin => 7,8-Dihydrobiopterin. 7,8-Dihydrobiopterin + NADP+ <=> Biopterin + NADPH + H+ (R12644, EC 1.5.1.33). Catalysed by pteridine reductase: GLA29479_1602.
- THF-polyglutamate <=> THF-polyglutamate. ATP + THF-polyglutamate(n) + L-Glutamate <=> ADP + Orthophosphate + THF-polyglutamate(n+1) (R04241, EC 6.3.2.17). Catalysed by dihydrofolate synthase / folylpolyglutamate synthase: folC.

[Compounds on the reference map, across all species]
GTP; Tetrahydrofolate; 5-Phospho-alpha-D-ribose 1-diphosphate; 4-Hydroxybenzoate; Chorismate; Glycolaldehyde; Dihydrobiopterin; Tetrahydrobiopterin; Dihydrofolate; Folate; 4-Aminobenzoate; Sepiapterin; Dihydropteroate; 5,6,7,8-Tetrahydromethanopterin; 6-(Hydroxymethyl)-7,8-dihydropterin; 2,5-Diamino-6-(5-phospho-D-ribosylamino)pyrimidin-4(3H)-one; Pyrimidodiazepine; 7,8-Dihydrobiopterin; THF-polyglutamate; 6-Pyruvoyltetrahydropterin; 6-Lactoyl-5,6,7,8-tetrahydropterin; 6-Hydroxymethyl-7,8-dihydropterin diphosphate; 7,8-Dihydroneopterin; 7,8-Dihydroneopterin 3'-triphosphate; Formamidopyrimidine nucleoside triphosphate; 2,5-Diaminopyrimidine nucleoside triphosphate; Molybdopterin; Dihydroneopterin phosphate; Neopterin; 7,8-Dihydromethanopterin; 2,5-Diamino-6-(5'-triphosphoryl-3',4'-trihydroxy-2'-oxopentyl)-amino-4-oxopyrimidine; Biopterin; THF-L-glutamate; 4-Amino-4-deoxychorismate; 4a-Hydroxytetrahydrobiopterin; 7-Cyano-7-carbaguanine; 7-Aminomethyl-7-carbaguanine; Molybdoenzyme molybdenum cofactor; Precursor Z; Tetrahydrosarcinapterin; Adenylated molybdopterin; Guanylyl molybdenum cofactor; 6-Carboxy-5,6,7,8-tetrahydropterin; 7-Carboxy-7-carbaguanine; L-threo-Tetrahydrobiopterin; 4-(beta-D-Ribofuranosyl)aniline 5'-phosphate; N-[(7,8-Dihydropterin-6-yl)methyl]-4-(beta-D-ribofuranosyl)aniline 5'-phosphate; 7,8-Dihydroneopterin 2'-phosphate; 7,8-Dihydroneopterin 2',3'-cyclic phosphate; 5,6,7,8-Tetrahydromonapterin; 7,8-Dihydromonapterin; 7,8-Dihydroxanthopterin; 7,8-Dihydromonapterin 3'-triphosphate; 4-(beta-D-Ribofuranosyl)phenol 5'-phosphate; (8S)-3',8-Cyclo-7,8-dihydroguanosine 5'-triphosphate; Cytidylyl molybdenum cofactor; Thio-molybdenum cofactor; 6-(1'-Hydroxy-2'-oxopropyl)-tetrahydropterin

The pathway described above: Folate biosynthesis - Lysobacter antibioticus ATCC 29479
KEGG pathway laq00790
Class: Metabolism > Metabolism of cofactors and vitamins

[Modules complete in this genome]
- Tetrahydrofolate biosynthesis, GTP => THF (M00126)
- Molybdenum cofactor biosynthesis, GTP => molybdenum cofactor (M00880)
- PreQ1 biosynthesis, GTP => 7-Aminomethyl-7-deazaguanine (M00988)

[Related pathways]
- Purine metabolism; Benzoate degradation; Phenylalanine, tyrosine and tryptophan biosynthesis; One carbon pool by folate; Methane metabolism
